A KEGG organism pathway
Organism: Theobroma cacao (cacao) (Eukaryotes > Plants > Eudicots > Mallow family)
Derived from the reference map by orthology, which does not show that the pathway is active here.

## Reaction sequence 1
1) Uracil <=> 5,6-Dihydrouracil. 5,6-Dihydrouracil + NADP+ <=> Uracil + NADPH + H+ (R00978, EC 1.3.1.2). Catalysed by dihydropyrimidine dehydrogenase (NADP+): PYD1 (18604415).
2) 5,6-Dihydrouracil <=> 3-Ureidopropionate. 5,6-Dihydrouracil + H2O <=> 3-Ureidopropionate (R02269, EC 3.5.2.2). Catalysed by dihydropyrimidinase: PYD2 (18589973).
3) 3-Ureidopropionate => beta-Alanine. 3-Ureidopropionate + H2O <=> beta-Alanine + CO2 + Ammonia (R00905, EC 3.5.1.6). Catalysed by beta-ureidopropionase: BETA-UP (18608204).
4) New starting compound: Thymine <=> (R)-5,6-Dihydrothymine. (R)-5,6-Dihydrothymine + NADP+ <=> Thymine + NADPH + H+ (R01415, EC 1.3.1.2). Catalysed by dihydropyrimidine dehydrogenase (NADP+): PYD1.
5) (R)-5,6-Dihydrothymine <=> (R)-3-Ureidoisobutyrate. (R)-5,6-Dihydrothymine + H2O <=> (R)-3-Ureidoisobutyrate (R03055, EC 3.5.2.2). Catalysed by dihydropyrimidinase: PYD2.
6) (R)-3-Ureidoisobutyrate => (R)-3-Amino-2-methylpropanoate. (R)-3-Ureidoisobutyrate + H2O <=> (R)-3-Amino-2-methylpropanoate + CO2 + Ammonia (R04666, EC 3.5.1.6). Catalysed by beta-ureidopropionase: BETA-UP.

## Reaction sequence 2
1) UDP => dUDP. dUDP + Thioredoxin disulfide + H2O <=> Thioredoxin + UDP (R02018, EC 1.17.4.1). Catalysed by ribonucleoside-diphosphate reductase subunit M1: RNR1 (18611720); ribonucleoside-diphosphate reductase subunit M2: TSO2 (18601017), RNR2A (18602878).
2) dUDP <=> dUTP. ATP + dUDP <=> ADP + dUTP (R02331, EC 2.7.4.6). Catalysed by nucleoside-diphosphate kinase: NDPK2 (18605048), 18605265, 18606710, 18614489.
3) dUTP => dUMP. dUTP + H2O <=> dUMP + Diphosphate (R02100, EC 3.6.1.23). Catalysed by dUTP diphosphatase: DUT1 (18591367).
4) dUMP => dTMP. dUMP + 5,10-Methylenetetrahydrofolate <=> Dihydrofolate + dTMP (R02101, EC 2.1.1.45). Catalysed by dihydrofolate reductase / thymidylate synthase: 18591434, 18607742.
5) dTMP => dTDP. ATP + dTMP <=> ADP + dTDP (R02094, EC 2.7.4.9). Catalysed by dTMP kinase: ZEU1 (18601943).
6) dTDP <=> dTTP. ATP + dTDP <=> ADP + dTTP (R02093, EC 2.7.4.6). Catalysed by nucleoside-diphosphate kinase: NDPK2, 18605265, 18606710, 18614489.

## Reaction sequence 3
1) UMP <=> UDP. ATP + UMP <=> ADP + UDP (R00158, EC 2.7.4.14, 2.7.4.22). Catalysed by uridylate kinase: 18611800; UMP-CMP kinase: 108660430, 18585718, 18586516.
2) UDP <=> UTP. ATP + UDP <=> ADP + UTP (R00156, EC 2.7.4.6). Catalysed by nucleoside-diphosphate kinase: NDPK2, 18605265, 18606710, 18614489.
3) UTP => CTP. ATP + UTP + Ammonia <=> ADP + Orthophosphate + CTP (R00571, EC 6.3.4.2). Catalysed by CTP synthase: EMB2742 (18595000), 18606987, 18613661. Alternatively: ATP + UTP + L-Glutamine + H2O <=> ADP + Orthophosphate + CTP + L-Glutamate (R00573, EC 6.3.4.2). Catalysed by CTP synthase: EMB2742, 18606987, 18613661.
4) CTP <=> CDP. ATP + CDP <=> ADP + CTP (R00570, EC 2.7.4.6). Catalysed by nucleoside-diphosphate kinase: NDPK2, 18605265, 18606710, 18614489.

## Reaction sequence 4
1) ADP => dADP. dADP + Thioredoxin disulfide + H2O <=> Thioredoxin + ADP (R02017, EC 1.17.4.1). Catalysed by ribonucleoside-diphosphate reductase subunit M1: RNR1; ribonucleoside-diphosphate reductase subunit M2: TSO2, RNR2A.
2) dADP => dATP. ATP + dADP <=> ADP + dATP (R01137, EC 2.7.4.6). Catalysed by nucleoside-diphosphate kinase: NDPK2, 18605265, 18606710, 18614489.
3) New starting compound: GDP => dGDP. dGDP + Thioredoxin disulfide + H2O <=> GDP + Thioredoxin (R02019, EC 1.17.4.1). Catalysed by ribonucleoside-diphosphate reductase subunit M1: RNR1; ribonucleoside-diphosphate reductase subunit M2: TSO2, RNR2A.
4) dGDP => dGTP. ATP + dGDP <=> ADP + dGTP (R01857, EC 2.7.4.6). Catalysed by nucleoside-diphosphate kinase: NDPK2, 18605265, 18606710, 18614489.
5) New starting compound: CDP => dCDP. dCDP + Thioredoxin disulfide + H2O <=> Thioredoxin + CDP (R02024, EC 1.17.4.1). Catalysed by ribonucleoside-diphosphate reductase subunit M1: RNR1; ribonucleoside-diphosphate reductase subunit M2: TSO2, RNR2A.
6) dCDP <=> dCTP. ATP + dCDP <=> ADP + dCTP (R02326, EC 2.7.4.6). Catalysed by nucleoside-diphosphate kinase: NDPK2, 18605265, 18606710, 18614489.
7) New starting compound: UDP => dUDP. Reaction R02018 (RNR1, TSO2, RNR2A), as in step 1 of reaction sequence 2.
8) dUDP <=> dUTP. Reaction R02331 (NDPK2, 18605265, 18606710, 18614489), as in step 2 of reaction sequence 2.

## Further reactions
  L-Glutamine => Carbamoyl phosphate. 2 ATP + L-Glutamine + HCO3- + H2O <=> 2 ADP + Orthophosphate + L-Glutamate + Carbamoyl phosphate (R00575, EC 6.3.5.5). Catalysed by carbamoyl-phosphate synthase large subunit: CARB (18594090); carbamoyl-phosphate synthase small subunit: CARA (18611761).
  Carbamoyl phosphate => N-Carbamoyl-L-aspartate. Carbamoyl phosphate + L-Aspartate <=> Orthophosphate + N-Carbamoyl-L-aspartate (R01397, EC 2.1.3.2). Catalysed by aspartate carbamoyltransferase catalytic subunit: PYRB (18593445).
  N-Carbamoyl-L-aspartate <=> (S)-Dihydroorotate. (S)-Dihydroorotate + H2O <=> N-Carbamoyl-L-aspartate (R01993, EC 3.5.2.3). Catalysed by dihydroorotase: PYR4 (18612054).
  (S)-Dihydroorotate <=> Orotate. (S)-Dihydroorotate + Quinone <=> Orotate + Hydroquinone (R01868, EC 1.3.5.2). Catalysed by dihydroorotate dehydrogenase: 18608461.
  Orotate + 5-Phospho-alpha-D-ribose 1-diphosphate <=> Orotidine 5'-phosphate. Orotidine 5'-phosphate + Diphosphate <=> Orotate + 5-Phospho-alpha-D-ribose 1-diphosphate (R01870, EC 2.4.2.10). Catalysed by uridine monophosphate synthetase: 18593861.
  Orotidine 5'-phosphate => UMP. Orotidine 5'-phosphate <=> UMP + CO2 (R00965, EC 4.1.1.23). Catalysed by uridine monophosphate synthetase: 18593861.
  Uracil => UMP. UMP + Diphosphate <=> Uracil + 5-Phospho-alpha-D-ribose 1-diphosphate (R00966, EC 2.4.2.9). Catalysed by uracil phosphoribosyltransferase: UPP (18597686).
  UMP => Uridine. UMP + H2O <=> Uridine + Orthophosphate (R00963, EC 3.1.3.5). Catalysed by 5'/3'-nucleotidase: 18588375, 18596155, 18602978, 18602979.
  Uridine => UMP. ATP + Uridine <=> ADP + UMP (R00964, EC 2.7.1.48). Catalysed by uridine kinase: LOC18593222 (18593222), LOC18600866 (18600866), LOC18600990 (18600990), LOC18604944 (18604944), LOC18605085 (18605085), LOC18610124 (18610124).
  Uracil <=> Pseudouridine 5'-phosphate. Uracil + D-Ribose 5-phosphate <=> Pseudouridine 5'-phosphate + H2O (R01055, EC 4.2.1.70). Catalysed by pseudouridylate synthase: 18589933.
  Uridine => UMP. UTP + Uridine <=> UDP + UMP (R00967). Catalysed by uridine kinase: LOC18593222, LOC18600866, LOC18600990, LOC18604944, LOC18605085, LOC18610124.
  Uridine => UMP. GTP + Uridine <=> GDP + UMP (R00968, EC 2.7.1.48). Catalysed by uridine kinase: LOC18593222, LOC18600866, LOC18600990, LOC18604944, LOC18605085, LOC18610124.
  Uridine => UMP. ITP + Uridine <=> IDP + UMP (R00970). Catalysed by uridine kinase: LOC18593222, LOC18600866, LOC18600990, LOC18604944, LOC18605085, LOC18610124.
  Uridine => Uracil. Uridine + H2O <=> Uracil + D-Ribose (R01080, EC 3.2.2.3). Catalysed by uridine nucleosidase: URH2 (18597399), URH1 (18598203).
  Uridine => UMP. dGTP + Uridine <=> dGDP + UMP (R01880). Catalysed by uridine kinase: LOC18593222, LOC18600866, LOC18600990, LOC18604944, LOC18605085, LOC18610124.
  Uridine => UMP. dTTP + Uridine <=> dTDP + UMP (R02097). Catalysed by uridine kinase: LOC18593222, LOC18600866, LOC18600990, LOC18604944, LOC18605085, LOC18610124.
  Uridine => UMP. dCTP + Uridine <=> dCDP + UMP (R02327). Catalysed by uridine kinase: LOC18593222, LOC18600866, LOC18600990, LOC18604944, LOC18605085, LOC18610124.
  Uridine => UMP. dUTP + Uridine <=> dUDP + UMP (R02332). Catalysed by uridine kinase: LOC18593222, LOC18600866, LOC18600990, LOC18604944, LOC18605085, LOC18610124.
  UDP => UMP. UDP + H2O <=> UMP + Orthophosphate (R00155, EC 3.6.1.5). Catalysed by apyrase: 18610398; apyrase: 18599959.
  dUMP => dUDP. ATP + dUMP <=> ADP + dUDP (R02098, EC 2.7.4.9). Catalysed by dTMP kinase: ZEU1.
  dUMP => Deoxyuridine. dUMP + H2O <=> Deoxyuridine + Orthophosphate (R02102, EC 3.1.3.5, 3.1.3.89). Catalysed by 5'/3'-nucleotidase: 18588375, 18596155, 18602978, 18602979; 5'-deoxynucleotidase: 18589064, 18610578.
  Deoxyuridine => dUMP. ATP + Deoxyuridine <=> ADP + dUMP (R02099, EC 2.7.1.21). Catalysed by thymidine kinase: 18597299, TK1A (18612424).
  dTMP => Thymidine. dTMP + H2O <=> Thymidine + Orthophosphate (R01569, EC 3.1.3.5, 3.1.3.89). Catalysed by 5'/3'-nucleotidase: 18588375, 18596155, 18602978, 18602979; 5'-deoxynucleotidase: 18589064, 18610578.
  Thymidine => dTMP. ATP + Thymidine <=> ADP + dTMP (R01567, EC 2.7.1.21). Catalysed by thymidine kinase: 18597299, TK1A.
  dTDP => dTMP. dTDP + H2O <=> dTMP + Orthophosphate (R02092, EC 3.6.1.5). Catalysed by apyrase: 18610398; apyrase: 18599959.
  dTTP => dTDP. dTTP + H2O <=> dTDP + Orthophosphate (R02095, EC 3.6.1.5). Catalysed by apyrase: 18610398; apyrase: 18599959.
  dTTP => dTMP. dTTP + H2O <=> dTMP + Diphosphate (R11323, EC 3.6.1.9). Catalysed by ectonucleotide pyrophosphatase/phosphodiesterase family member 1/3: LOC18588408 (18588408).
  UTP => UDP. UTP + H2O <=> UDP + Orthophosphate (R00159, EC 3.6.1.5). Catalysed by apyrase: 18610398; apyrase: 18599959.
  UTP => UMP. UTP + H2O <=> UMP + Diphosphate (R00662, EC 3.6.1.9). Catalysed by ectonucleotide pyrophosphatase/phosphodiesterase family member 1/3: LOC18588408.
  CTP => CMP. CTP + H2O <=> CMP + Diphosphate (R00515, EC 3.6.1.9). Catalysed by ectonucleotide pyrophosphatase/phosphodiesterase family member 1/3: LOC18588408.
  Cytidine => CMP. ATP + Cytidine <=> ADP + CMP (R00513, EC 2.7.1.48). Catalysed by uridine kinase: LOC18593222, LOC18600866, LOC18600990, LOC18604944, LOC18605085, LOC18610124.
  CMP => Cytidine. CMP + H2O <=> Cytidine + Orthophosphate (R00511, EC 3.1.3.5, 3.1.3.91). Catalysed by 5'/3'-nucleotidase: 18588375, 18596155, 18602978, 18602979; 7-methylguanosine nucleotidase: 18586864.
  Cytidine => CMP. UTP + Cytidine <=> UDP + CMP (R00516). Catalysed by uridine kinase: LOC18593222, LOC18600866, LOC18600990, LOC18604944, LOC18605085, LOC18610124.
  CMP <=> CDP. ATP + CMP <=> ADP + CDP (R00512, EC 2.7.4.14). Catalysed by UMP-CMP kinase: 108660430, 18585718, 18586516.
  CDP => CMP. CDP + H2O <=> CMP + Orthophosphate (R00514, EC 3.6.1.5). Catalysed by apyrase: 18610398; apyrase: 18599959.
  dCTP => dCMP. dCTP + H2O <=> dCMP + Diphosphate (R01668, EC 3.6.1.12). Catalysed by dCTP diphosphatase: 18602584, 18603250, 18604767, 18612647.
  dCMP => dUMP. dCMP + H2O <=> dUMP + Ammonia (R01663, EC 3.5.4.12). Catalysed by dCMP deaminase: 18605106.
  dCMP => Deoxycytidine. dCMP + H2O <=> Deoxycytidine + Orthophosphate (R01664, EC 3.1.3.5, 3.1.3.89). Catalysed by 5'/3'-nucleotidase: 18588375, 18596155, 18602978, 18602979; 5'-deoxynucleotidase: 18589064, 18610578.
  dCMP <=> dCDP. ATP + dCMP <=> ADP + dCDP (R01665, EC 2.7.4.14). Catalysed by UMP-CMP kinase: 108660430, 18585718, 18586516.
  2'-Deoxy-5-hydroxymethylcytidine-5'-diphosphate => 2'-Deoxy-5-hydroxymethylcytidine-5'-triphosphate. 2'-Deoxy-5-hydroxymethylcytidine-5'-diphosphate + ATP <=> 2'-Deoxy-5-hydroxymethylcytidine-5'-triphosphate + ADP (R00139, EC 2.7.4.6). Catalysed by nucleoside-diphosphate kinase: NDPK2, 18605265, 18606710, 18614489.
  Deoxycytidine => Deoxyuridine. Deoxycytidine + H2O <=> Deoxyuridine + Ammonia (R02485, EC 3.5.4.5). Catalysed by cytidine deaminase: 18588414.
  Cytidine => CMP. GTP + Cytidine <=> GDP + CMP (R00517, EC 2.7.1.48). Catalysed by uridine kinase: LOC18593222, LOC18600866, LOC18600990, LOC18604944, LOC18605085, LOC18610124.
  Cytidine => CMP. dATP + Cytidine <=> dADP + CMP (R01548). Catalysed by uridine kinase: LOC18593222, LOC18600866, LOC18600990, LOC18604944, LOC18605085, LOC18610124.
  Cytidine => Uridine. Cytidine + H2O <=> Uridine + Ammonia (R01878, EC 3.5.4.5). Catalysed by cytidine deaminase: 18588414.
  Cytidine => CMP. dGTP + Cytidine <=> dGDP + CMP (R02091). Catalysed by uridine kinase: LOC18593222, LOC18600866, LOC18600990, LOC18604944, LOC18605085, LOC18610124.
  Cytidine => CMP. dCTP + Cytidine <=> dCDP + CMP (R02371). Catalysed by uridine kinase: LOC18593222, LOC18600866, LOC18600990, LOC18604944, LOC18605085, LOC18610124.
  Cytidine => CMP. dUTP + Cytidine <=> dUDP + CMP (R02372). Catalysed by uridine kinase: LOC18593222, LOC18600866, LOC18600990, LOC18604944, LOC18605085, LOC18610124.
  CTP => CDP. CTP + H2O <=> CDP + Orthophosphate (R00569, EC 3.6.1.5). Catalysed by apyrase: 18610398; apyrase: 18599959.
  P1,P4-Bis(5'-uridyl) tetraphosphate => UTP. P1,P4-Bis(5'-uridyl) tetraphosphate + H2O <=> UTP + UMP (R00969, EC 3.6.1.17). Catalysed by bis(5'-nucleosidyl)-tetraphosphatase: NUDX25 (18609779).
  3'-UMP => Uridine. 3'-UMP + H2O <=> Uridine + Orthophosphate (R01877, EC 3.1.3.6). Catalysed by 5'/3'-nucleotidase: 18588375, 18596155, 18602978, 18602979.
  3'-CMP => Cytidine. 3'-CMP + H2O <=> Cytidine + Orthophosphate (R02370, EC 3.1.3.6). Catalysed by 5'/3'-nucleotidase: 18588375, 18596155, 18602978, 18602979.

## Compounds on the reference map, across all species
UDP; DNA; RNA; CMP; CTP; L-Glutamine; UTP; Urea; beta-Alanine; UMP; Uracil; CDP; 5-Phospho-alpha-D-ribose 1-diphosphate; Carbamoyl phosphate; Thymine; Thymidine; 3-Oxopropanoate; dCMP; Orotate; Uridine; (S)-Dihydroorotate; dTDP; dTMP; dUMP; Cytosine; Malonate; 5,6-Dihydrouracil; N-Carbamoyl-L-aspartate; dCTP; dTTP; dUTP; Cytidine; Deoxyuridine; 2-Deoxy-D-ribose 1-phosphate; dCDP; Barbiturate; Deoxycytidine; 3',5'-Cyclic CMP; 3-Hydroxypropanoate; Orotidine 5'-phosphate; Pseudouridine 5'-phosphate; (R)-3-Amino-2-methylpropanoate; dUDP; 3'-UMP; Carbamate; Pseudouridine; Methylmalonate; 2',3'-Cyclic CMP; 2',3'-Cyclic UMP; 5-Methylcytosine; 3-Ureidopropionate; 5-Hydroxymethyldeoxycytidylate; 5-Methylbarbiturate; 3'-CMP; P1,P4-Bis(5'-uridyl) tetraphosphate; 2'-Deoxy-5-hydroxymethylcytidine-5'-diphosphate; 2'-Deoxy-5-hydroxymethylcytidine-5'-triphosphate; 3-Oxo-3-ureidopropanoate; (Z)-3-Ureidoacrylate peracid; (Z)-3-Peroxyaminoacrylate; Aminoacrylate; Ureidoacrylate; 3-Oxo-3-ureidoisobutyrate; (R)-5,6-Dihydrothymine; (R)-3-Ureidoisobutyrate; 3',5'-Cyclic UMP

Name of this pathway: Pyrimidine metabolism - Theobroma cacao (cacao)
KEGG pathway tcc00240
Class: Metabolism > Nucleotide metabolism

## Modules complete in this genome
  Pyrimidine degradation, uracil => beta-alanine, thymine => 3-aminoisobutanoate (M00046)
  Pyrimidine ribonucleotide biosynthesis, UMP => UDP/UTP,CDP/CTP (M00052)
  Deoxyribonucleotide biosynthesis, ADP/GDP/CDP/UDP => dATP/dGTP/dCTP/dUTP (M00053)
  Pyrimidine deoxyribonucleotide biosynthesis, UDP => dTTP (M00938)

## Related pathways
  Pentose phosphate pathway; Arginine biosynthesis; Alanine, aspartate and glutamate metabolism; Valine, leucine and isoleucine degradation; beta-Alanine metabolism
